# Biotin metabolism - Meriones unguiculatus (Mongolian gerbil)
KEGG pathway mun00780
Organism: Meriones unguiculatus (Mongolian gerbil) (Eukaryotes > Animals > Mammals > Rodents)
The steps and any description are KEGG's general ones. This genome's genes are matched to them by orthology.
Class: Metabolism > Metabolism of cofactors and vitamins

[Reactions]
* Malonyl-[acp] methyl ester => 3-Ketoglutaryl-[acp] methyl ester. Malonyl-[acp] methyl ester + Malonyl-[acyl-carrier protein] <=> 3-Ketoglutaryl-[acp] methyl ester + CO2 + Acyl-carrier protein (R10115, EC 2.3.1.179). Catalysed by 3-oxoacyl-[acyl-carrier-protein] synthase II: Oxsm (110555074).
* Glutaryl-[acp] methyl ester => 3-Ketopimeloyl-[acp] methyl ester. Glutaryl-[acp] methyl ester + Malonyl-[acyl-carrier protein] <=> 3-Ketopimeloyl-[acp] methyl ester + CO2 + Acyl-carrier protein (R10119, EC 2.3.1.179). Catalysed by 3-oxoacyl-[acyl-carrier-protein] synthase II: Oxsm.
* Biotin => Biotinyl-5'-AMP. ATP + Biotin <=> Diphosphate + Biotinyl-5'-AMP (R01074, EC 6.3.4.10, 6.3.4.11, 6.3.4.15, 6.3.4.9). Catalysed by biotin---protein ligase: Hlcs (110560965).
* Biotinyl-5'-AMP => Holo-[carboxylase]. Biotinyl-5'-AMP + Apo-[carboxylase] <=> AMP + Holo-[carboxylase] (R05145, EC 6.3.4.10, 6.3.4.11, 6.3.4.15, 6.3.4.9). Catalysed by biotin---protein ligase: Hlcs.
* Biocytin => L-Lysine + Biotin. Biocytin + H2O <=> Biotin + L-Lysine (R01077, EC 3.5.1.12). Catalysed by biotinidase: 110543129, Btd (110551270).
